L-histidine biosynthesis in Branchiibius hedensis

Class: Amino-acid biosynthesis. Proteins placed by automatic annotation (unreviewed entries).

Sub-pathway: L-histidine from 5-phospho-alpha-D-ribose 1-diphosphate
Step 1 of 9: ATP phosphoribosyltransferase (EC 2.4.2.17). Genes: hisG (SAMN04489750_1440, A0A2Y8ZW74)
  1-(5-phospho-beta-D-ribosyl)-ATP + diphosphate = 5-phospho-alpha-D-ribose 1-diphosphate + ATP [RHEA:18473]
Step 2 of 9: phosphoribosyl-ATP diphosphatase (EC 3.6.1.31). Genes: hisE (SAMN04489750_1441, A0A2Y8ZS46)
  1-(5-phospho-beta-D-ribosyl)-ATP + H2O = 1-(5-phospho-beta-D-ribosyl)-5'-AMP + diphosphate + H(+) [RHEA:22828]
Step 3 of 9: phosphoribosyl-AMP cyclohydrolase (EC 3.5.4.19); phosphoribosyl-ATP diphosphatase (EC 3.6.1.31). Genes: hisI (SAMN04489750_1429, A0A2Y8ZW64)
  1-(5-phospho-beta-D-ribosyl)-5'-AMP + H2O = 1-(5-phospho-beta-D-ribosyl)-5-[(5-phospho-beta-D-ribosylamino)methylideneamino]imidazole-4-carboxamide [RHEA:20049]
  1-(5-phospho-beta-D-ribosyl)-ATP + H2O = 1-(5-phospho-beta-D-ribosyl)-5'-AMP + diphosphate + H(+) [RHEA:22828]
Step 4 of 9: 1-(5-phosphoribosyl)-5-[(5-phosphoribosylamino)methylideneamino]imidazole-4-carboxamide isomerase (EC 5.3.1.16). Genes: hisA (SAMN04489750_1535, A0A2Y8ZSE9)
  1-(5-phospho-beta-D-ribosyl)-5-[(5-phospho-beta-D-ribosylamino)methylideneamino]imidazole-4-carboxamide = 5-[(5-phospho-1-deoxy-D-ribulos-1-ylimino)methylamino]-1-(5-phospho-beta-D-ribosyl)imidazole-4-carboxamide [RHEA:15469]
Step 5 of 9: imidazole glycerol-phosphate synthase (EC 4.3.2.10). Genes: hisF (SAMN04489750_1432, A0A2Y8ZUZ2)
  5-[(5-phospho-1-deoxy-D-ribulos-1-ylimino)methylamino]-1-(5-phospho-beta-D-ribosyl)imidazole-4-carboxamide + L-glutamine = D-erythro-1-(imidazol-4-yl)glycerol 3-phosphate + 5-amino-1-(5-phospho-beta-D-ribosyl)imidazole-4-carboxamide + L-glutamate + H(+) [RHEA:24793]
Step 5 of 9: imidazole glycerol-phosphate synthase (EC 4.3.2.10); glutaminase (EC 3.5.1.2). Genes: hisH (SAMN04489750_1536, A0A2Y8ZV93)
  5-[(5-phospho-1-deoxy-D-ribulos-1-ylimino)methylamino]-1-(5-phospho-beta-D-ribosyl)imidazole-4-carboxamide + L-glutamine = D-erythro-1-(imidazol-4-yl)glycerol 3-phosphate + 5-amino-1-(5-phospho-beta-D-ribosyl)imidazole-4-carboxamide + L-glutamate + H(+) [RHEA:24793]
  L-glutamine + H2O = L-glutamate + NH4(+) [RHEA:15889]
Step 6 of 9: imidazoleglycerol-phosphate dehydratase (EC 4.2.1.19). Genes: hisB (SAMN04489750_1538, A0A2Y8ZPE5)
  D-erythro-1-(imidazol-4-yl)glycerol 3-phosphate = 3-(imidazol-4-yl)-2-oxopropyl phosphate + H2O [RHEA:11040]
Step 7 of 9: histidinol-phosphate transaminase (EC 2.6.1.9). Genes: hisC (SAMN04489750_1539, A0A2Y9BTM1)
  L-histidinol phosphate + 2-oxoglutarate = 3-(imidazol-4-yl)-2-oxopropyl phosphate + L-glutamate [RHEA:23744]
Step 8 of 9: histidinol-phosphatase (EC 3.1.3.15). Genes: SAMN04489750_0497 (A0A2Y8ZN49)
  L-histidinol phosphate + H2O = L-histidinol + phosphate [RHEA:14465]
Step 9 of 9: histidinol dehydrogenase (EC 1.1.1.23). Genes: hisD (SAMN04489750_1540, A0A2Y9C1F4)
  L-histidinol + 2 NAD(+) + H2O = L-histidine + 2 NADH + 3 H(+) [RHEA:20641]
